palmitate biosynthesis II (bacteria and plants)

Organism: Saccharum spontaneum
Source: WildsugarcaneCyc enzyme list, placed on PMN pathways by enzyme name (computationally predicted pathway/genome database)

Reactions in order:
1. an acetoacetyl-[acp] + NADPH + H+ => a (3R)-3-hydroxybutanoyl-[acp] + NADP+ (EC 1.1.1.100; RXN-9514)
   no enzyme is linked to this step in the database
2. a (3R)-3-hydroxybutanoyl-[acp] => H2O + a (2E)-but-2-enoyl-[acp] (EC 4.2.1.59; 4.2.1.58-RXN)
   no enzyme is linked to this step in the database
3. a (2E)-but-2-enoyl-[acp] + NADH + H+ => a butanoyl-[acp] + NAD+ (EC 1.3.1.9; RXN-9657)
   no enzyme is linked to this step in the database
4. a butanoyl-[acp] + a malonyl-[acp] + H+ => a 3-oxohexanoyl-[acp] + CO2 + a soluble [acyl-carrier protein] (EC 2.3.1.179, 2.3.1.41; RXN-9516)
   no enzyme is linked to this step in the database
5. a 3-oxohexanoyl-[acp] + NADPH + H+ => a (3R)-3-hydroxyhexanoyl-[acp] + NADP+ (EC 1.1.1.100; RXN-9518)
   no enzyme is linked to this step in the database
6. a (3R)-3-hydroxyhexanoyl-[acp] => a (2E)-hex-2-enoyl-[acp] + H2O (EC 4.2.1.59; RXN-9520)
   no enzyme is linked to this step in the database
7. a (2E)-hex-2-enoyl-[acp] + NADH + H+ => a hexanoyl-[acp] + NAD+ (EC 1.3.1.9; RXN-9658)
   no enzyme is linked to this step in the database
8. a hexanoyl-[acp] + a malonyl-[acp] + H+ => a 3-oxooctanoyl-[acp] + CO2 + a soluble [acyl-carrier protein] (EC 2.3.1.179, 2.3.1.41; RXN-9523)
   no enzyme is linked to this step in the database
9. a 3-oxooctanoyl-[acp] + NADPH + H+ => a (3R)-3-hydroxyoctanoyl-[acp] + NADP+ (EC 1.1.1.100; RXN-9524)
   no enzyme is linked to this step in the database
10. a (3R)-3-hydroxyoctanoyl-[acp] => a (2E)-oct-2-enoyl-[acp] + H2O (EC 4.2.1.59; 4.2.1.59-RXN)
   no enzyme is linked to this step in the database
11. a (2E)-oct-2-enoyl-[acp] + NADH + H+ => an octanoyl-[acp] + NAD+ (EC 1.3.1.9; RXN-9659)
   no enzyme is linked to this step in the database
12. an octanoyl-[acp] + a malonyl-[acp] + H+ => a 3-oxodecanoyl-[acp] + CO2 + a soluble [acyl-carrier protein] (EC 2.3.1.179, 2.3.1.41; RXN-9527)
   no enzyme is linked to this step in the database
13. a 3-oxodecanoyl-[acp] + NADPH + H+ => a (3R)-3-hydroxydecanoyl-[acp] + NADP+ (EC 1.1.1.100; RXN-9528)
   no enzyme is linked to this step in the database
14. a (3R)-3-hydroxydecanoyl-[acp] => a (2E)-dec-2-enoyl-[acp] + H2O (EC 4.2.1.59; RXN-9655)
   no enzyme is linked to this step in the database
15. a (2E)-dec-2-enoyl-[acp] + NADH + H+ => a decanoyl-[acp] + NAD+ (EC 1.3.1.9; RXN-9660)
   no enzyme is linked to this step in the database
16. a decanoyl-[acp] + a malonyl-[acp] + H+ => a 3-oxododecanoyl-[acp] + CO2 + a soluble [acyl-carrier protein] (EC 2.3.1.179, 2.3.1.41; RXN-9531)
   no enzyme is linked to this step in the database
17. a 3-oxododecanoyl-[acp] + NADPH + H+ => a (3R)-3-hydroxydodecanoyl-[acp] + NADP+ (EC 1.1.1.100; RXN-9532)
   no enzyme is linked to this step in the database
18. a (3R)-3-hydroxydodecanoyl-[acp] => a (2E)-dodec-2-enoyl-[acp] + H2O (EC 4.2.1.59; RXN-9533)
   no enzyme is linked to this step in the database
19. a (2E)-dodec-2-enoyl-[acp] + NADH + H+ => a dodecanoyl-[acp] + NAD+ (EC 1.3.1.9; RXN-9661)
   no enzyme is linked to this step in the database
20. a dodecanoyl-[acp] + a malonyl-[acp] + H+ => a 3-oxotetradecanoyl-[acp] + CO2 + a soluble [acyl-carrier protein] (EC 2.3.1.41, 2.3.1.179; RXN-9535)
   no enzyme is linked to this step in the database
21. a 3-oxotetradecanoyl-[acp] + NADPH + H+ => a (3R)-3-hydroxytetradecanoyl-[acp] + NADP+ (EC 1.1.1.100; RXN-9536)
   no enzyme is linked to this step in the database
22. a (3R)-3-hydroxytetradecanoyl-[acp] => a (2E)-tetradec-2-enoyl-[acp] + H2O (EC 4.2.1.59; RXN-9537)
   no enzyme is linked to this step in the database
23. a (2E)-tetradec-2-enoyl-[acp] + NADH + H+ => a myristoyl-[acp] + NAD+ (EC 1.3.1.9; RXN-9662)
   no enzyme is linked to this step in the database
24. a myristoyl-[acp] + a malonyl-[acp] + H+ => a 3-oxohexadecanoyl-[acp] + CO2 + a soluble [acyl-carrier protein] (EC 2.3.1.179, 2.3.1.41; RXN-9539)
   no enzyme is linked to this step in the database
25. a 3-oxohexadecanoyl-[acp] + NADPH + H+ => a (3R)-3-hydroxyhexadecanoyl-[acp] + NADP+ (EC 1.1.1.100; RXN-9540)
   no enzyme is linked to this step in the database
26. a (3R)-3-hydroxyhexadecanoyl-[acp] => H2O + a (2E)-hexadec-2-enoyl-[acp] (EC 4.2.1.59; 4.2.1.61-RXN)
   no enzyme is linked to this step in the database
27. a (2E)-hexadec-2-enoyl-[acp] + NADH + H+ => a palmitoyl-[acp] + NAD+ (EC 1.3.1.9; RXN-9663)
   no enzyme is linked to this step in the database
28. a palmitoyl-[acp] + H2O => palmitate + a soluble [acyl-carrier protein] + H+ (EC 3.1.2.14; RXN-9549)
   enzyme: palmitoyl-[acyl-carrier-protein] hydrolase, encoded by SSPON.03G0003750-1A, SSPON.05G0021110-2P, SSPON.07G0018060-2C, SSPON.05G0021110-3P
29. palmitate + coenzyme A + ATP => palmitoyl-CoA + diphosphate + AMP (EC 6.2.1.3; RXN-9623)
   enzyme: palmitate-CoA ligase, encoded by SSPON.03G0009050-1A, SSPON.03G0009990-1A, SSPON.03G0009050-2B, SSPON.03G0009990-1P, SSPON.03G0009990-2B, SSPON.05G0018550-1A, SSPON.06G0015640-4D, SSPON.05G0019710-1A, SSPON.05G0020530-1A, SSPON.05G0019710-1P, SSPON.05G0018550-2B, SSPON.07G0014120-1A, SSPON.05G0019710-2B, SSPON.05G0020530-2B, SSPON.07G0019220-1A, SSPON.05G0018550-3C, SSPON.05G0019710-3C, SSPON.05G0020530-1T, SSPON.05G0020530-3C, SSPON.05G0019710-2P, SSPON.07G0014120-2B, SSPON.05G0018550-1P, SSPON.07G0014120-3C, SSPON.03G0009990-3C, SSPON.05G0018550-4D, SSPON.05G0019710-4D, SSPON.07G0019220-2C, SSPON.05G0020530-4D, SSPON.07G0014120-4D, SSPON.07G0019220-3D, SSPON.06G0015640-1A, SSPON.08G0014530-1A, SSPON.06G0025510-1B, SSPON.03G0009990-4D, SSPON.06G0025510-2C, SSPON.08G0014530-2D, SSPON.08G0030280-1D, SSPON.04G0017350-1A
30. a dodecanoyl-[acp] + H2O => a soluble [acyl-carrier protein] + laurate + H+ (EC 3.1.2.21; 3.1.2.21-RXN)
   no enzyme is linked to this step in the database
   follows step 19
31. laurate + coenzyme A + ATP => lauroyl-CoA + diphosphate + AMP (EC 6.2.1.2, 6.2.1.3; RXN-16393)
   no enzyme is linked to this step in the database

Genes (42): SSPON.03G0003750-1A, SSPON.05G0021110-2P, SSPON.07G0018060-2C, SSPON.05G0021110-3P, SSPON.03G0009050-1A, SSPON.03G0009990-1A, SSPON.03G0009050-2B, SSPON.03G0009990-1P, SSPON.03G0009990-2B, SSPON.05G0018550-1A, SSPON.06G0015640-4D, SSPON.05G0019710-1A, SSPON.05G0020530-1A, SSPON.05G0019710-1P, SSPON.05G0018550-2B, SSPON.07G0014120-1A, SSPON.05G0019710-2B, SSPON.05G0020530-2B, SSPON.07G0019220-1A, SSPON.05G0018550-3C, SSPON.05G0019710-3C, SSPON.05G0020530-1T, SSPON.05G0020530-3C, SSPON.05G0019710-2P, SSPON.07G0014120-2B, SSPON.05G0018550-1P, SSPON.07G0014120-3C, SSPON.03G0009990-3C, SSPON.05G0018550-4D, SSPON.05G0019710-4D, SSPON.07G0019220-2C, SSPON.05G0020530-4D, SSPON.07G0014120-4D, SSPON.07G0019220-3D, SSPON.06G0015640-1A, SSPON.08G0014530-1A, SSPON.06G0025510-1B, SSPON.03G0009990-4D, SSPON.06G0025510-2C, SSPON.08G0014530-2D, SSPON.08G0030280-1D, SSPON.04G0017350-1A

Identifier: PWY-5971
Synonyms: palmitate biosynthesis II (bacteria and plant cytoplasm)
Pathway class: Palmitate Biosynthesis
Part of: superpathway of fatty acid biosynthesis II (plant)
Linked pathways: an acetoacetyl-[acp] -> fatty acid biosynthesis initiation I; an octanoyl-[acp] -> lipoate biosynthesis and incorporation I; a (2E)-dec-2-enoyl-[acp] -> (5Z)-dodecenoate biosynthesis I; a (3R)-3-hydroxytetradecanoyl-[acp] -> lipid IVA biosynthesis
Evidence in the reference record: experimental

Summary (from the reference record of this pathway):
Palmitate is one of the most common saturated fatty acids found in animals and plants. It was discovered by Edmond Frémy in 1840 in saponified palm oil, of which it is a major component, and was named "palmitique". Palmitate is synthesized by stepwise condensation of C2 units to a growing acyl chain. Each elongation cycle results in the addition of two carbons to the acyl chain, and consists of four separate reactions. The first step is the condensation of a C2 unit with the nascent [acp]-bound acyl, forming a beta-ketoacyl-[acp] and CO2. This step is followed by reduction to a (3R)-3-hydroxyacyl-[acp], dehydration to a trans-delta2-enoyl-acyl-[acp], and a final reduction to form the elongated fatty acid-[acp]. This chain of event repeats itself several times, until the final product, palmitoyl-[acp], is formed. In plants, condensing enzyme KASI catalyzes the elongation cycle from C4 to C16 carbon length, and uses malonyl-ACP as the donor of C2 units. On the other hand, animals and lower eukaryotes such as yeast use malonyl-CoA as the C2 donor. Palmitoyl-[acp] is further extended to stearoyl-[acp] (see stearate biosynthesis II (bacteria and plants)) by condensing enzyme KASII. Additional specific condensing enzymes are required for further chain elongation to synthesize very long chain fatty acids (see very long chain fatty acid biosynthesis I).
